Organism: Mus musculus (translated from human by orthology)

Regulation collected from pathway and interaction resources:
Phosphorylation at Thr305 by [this gene product] [SIGNOR; PMID 15610029]

Target: Map3k9
Identifier: Q3U1V8
Protein name: Mitogen-activated protein kinase kinase kinase 9